L-isoleucine biosynthesis in Rodentibacter trehalosifermentans

Class: Amino-acid biosynthesis. Proteins placed by automatic annotation (unreviewed entries).

Sub-pathway: 2-oxobutanoate from L-threonine
Step 1 of 1: threonine ammonia-lyase (EC 4.3.1.19). Genes: ilvA (BKK52_05885, A0A1V3IVQ5)
  L-threonine = 2-oxobutanoate + NH4(+) [RHEA:22108]

Sub-pathway: L-isoleucine from 2-oxobutanoate
Step 1 of 4: acetolactate synthase (EC 2.2.1.6). Genes: BKK52_05905 (A0A1V3IW84), BKK52_06640 (A0A1V3J0K8)
  2 pyruvate + H(+) = (2S)-2-acetolactate + CO2 [RHEA:25249]
Step 2 of 4: ketol-acid reductoisomerase (NADP(+)) (EC 1.1.1.86); ketol-acid reductoisomerase [NAD(P)(+)] (EC 1.1.1.383). Genes: ilvC (BKK52_09275, A0A1V3IYT8)
  (2R)-2,3-dihydroxy-3-methylbutanoate + NADP(+) = (2S)-2-acetolactate + NADPH + H(+) [RHEA:22068]
  (2R,3R)-2,3-dihydroxy-3-methylpentanoate + NADP(+) = (S)-2-ethyl-2-hydroxy-3-oxobutanoate + NADPH + H(+) [RHEA:13493]
Step 3 of 4: dihydroxy-acid dehydratase (EC 4.2.1.9). Genes: ilvD (BKK52_05890, A0A1V3J131)
  (2R,3R)-2,3-dihydroxy-3-methylpentanoate = (S)-3-methyl-2-oxopentanoate + H2O [RHEA:27694]
  (2R)-2,3-dihydroxy-3-methylbutanoate = 3-methyl-2-oxobutanoate + H2O [RHEA:24809]
Step 4 of 4: branched-chain-amino-acid transaminase (EC 2.6.1.42). Genes: BKK52_03745 (A0A1V3J3E6)
  L-isoleucine + 2-oxoglutarate = (S)-3-methyl-2-oxopentanoate + L-glutamate [RHEA:24801]
  L-valine + 2-oxoglutarate = 3-methyl-2-oxobutanoate + L-glutamate [RHEA:24813]
  L-leucine + 2-oxoglutarate = 4-methyl-2-oxopentanoate + L-glutamate [RHEA:18321]
